A KEGG organism pathway
Organism: Aeromonas bestiarum (Prokaryotes > Bacteria > other Gammaproteobacteria > Aeromonas)
Genes are placed on KEGG's reference pathway by orthology. The organism may not use every step.

## Reaction sequence 1
Step 1: UDP-N-acetyl-alpha-D-glucosamine => UDP-3-O-(3-hydroxytetradecanoyl)-N-acetylglucosamine. (3R)-3-Hydroxytetradecanoyl-[acyl-carrier protein] + UDP-N-acetyl-alpha-D-glucosamine <=> Acyl-carrier protein + UDP-3-O-(3-hydroxytetradecanoyl)-N-acetylglucosamine (R04567, EC 2.3.1.129). Catalysed by UDP-N-acetylglucosamine acyltransferase: lpxA (IU367_16040).
Step 2: UDP-3-O-(3-hydroxytetradecanoyl)-N-acetylglucosamine => UDP-3-O-(3-hydroxytetradecanoyl)-D-glucosamine. UDP-3-O-(3-hydroxytetradecanoyl)-N-acetylglucosamine + H2O <=> UDP-3-O-(3-hydroxytetradecanoyl)-D-glucosamine + Acetate (R04587, EC 3.5.1.108). Catalysed by UDP-3-O-[3-hydroxymyristoyl] N-acetylglucosamine deacetylase: lpxC (IU367_19585).
Step 3: UDP-3-O-(3-hydroxytetradecanoyl)-D-glucosamine => UDP-2,3-bis(3-hydroxytetradecanoyl)glucosamine. UDP-3-O-(3-hydroxytetradecanoyl)-D-glucosamine + (3R)-3-Hydroxytetradecanoyl-[acyl-carrier protein] <=> UDP-2,3-bis(3-hydroxytetradecanoyl)glucosamine + Acyl-carrier protein (R04550, EC 2.3.1.191). Catalysed by UDP-3-O-[3-hydroxymyristoyl] glucosamine N-acyltransferase: lpxD (IU367_16050).
Step 4: UDP-2,3-bis(3-hydroxytetradecanoyl)glucosamine => Lipid X. UDP-2,3-bis(3-hydroxytetradecanoyl)glucosamine + H2O <=> UMP + Lipid X (R04549, EC 3.6.1.54). Catalysed by UDP-2,3-diacylglucosamine hydrolase: lpxH (IU367_07880).
Step 5: UDP-2,3-bis(3-hydroxytetradecanoyl)glucosamine + Lipid X => Lipid A disaccharide. UDP-2,3-bis(3-hydroxytetradecanoyl)glucosamine + Lipid X <=> UDP + Lipid A disaccharide (R04606, EC 2.4.1.182). Catalysed by lipid-A-disaccharide synthase: lpxB (IU367_16035).
Step 6: Lipid A disaccharide => 2,3,2'3'-Tetrakis(3-hydroxytetradecanoyl)-D-glucosaminyl-1,6-beta-D-glucosamine 1,4'-bisphosphate. ATP + Lipid A disaccharide <=> ADP + 2,3,2'3'-Tetrakis(3-hydroxytetradecanoyl)-D-glucosaminyl-1,6-beta-D-glucosamine 1,4'-bisphosphate (R04657, EC 2.7.1.130). Catalysed by tetraacyldisaccharide 4'-kinase: lpxK (IU367_07725).
Step 7: 2,3,2'3'-Tetrakis(3-hydroxytetradecanoyl)-D-glucosaminyl-1,6-beta-D-glucosamine 1,4'-bisphosphate => 3-Deoxy-D-manno-octulosonyl-lipid IV(A). 2,3,2'3'-Tetrakis(3-hydroxytetradecanoyl)-D-glucosaminyl-1,6-beta-D-glucosamine 1,4'-bisphosphate + CMP-3-deoxy-D-manno-octulosonate <=> 3-Deoxy-D-manno-octulosonyl-lipid IV(A) + CMP (R04658, EC 2.4.99.12). Catalysed by 3-deoxy-D-manno-octulosonic-acid transferase: waaA (IU367_00500).
Step 8: 3-Deoxy-D-manno-octulosonyl-lipid IV(A) => KDO2-lipid IVA. 3-Deoxy-D-manno-octulosonyl-lipid IV(A) + CMP-3-deoxy-D-manno-octulosonate <=> KDO2-lipid IVA + CMP (R05074, EC 2.4.99.13). Catalysed by 3-deoxy-D-manno-octulosonic-acid transferase: waaA.
Step 9: KDO2-lipid IVA => Lauroyl-KDO2-lipid IV(A). Dodecanoyl-[acyl-carrier protein] + KDO2-lipid IVA <=> Lauroyl-KDO2-lipid IV(A) + Acyl-carrier protein (R05146, EC 2.3.1.241). Catalysed by Kdo2-lipid IVA lauroyltransferase/acyltransferase: lpxL (IU367_02695).
Step 10: Lauroyl-KDO2-lipid IV(A) => KDO2-lipid A. Tetradecanoyl-[acp] + Lauroyl-KDO2-lipid IV(A) <=> KDO2-lipid A + Acyl-carrier protein (R05075, EC 2.3.1.243). Catalysed by lauroyl-Kdo2-lipid IVA myristoyltransferase: IU367_11755, lpxM (IU367_11760).

## Further reactions
  1-Dephospho-KDO2-lipid A => 1-PEtN-KDO2-lipid A. Phosphatidylethanolamine + 1-Dephospho-KDO2-lipid A <=> Diacylglycerol + 1-PEtN-KDO2-lipid A (R12202, EC 2.7.8.43). Catalysed by lipid A ethanolaminephosphotransferase: mcr-3 (IU367_08340), IU367_14345.
  Undecaprenyl phosphate alpha-L-Ara4N + 2,3,2'3'-Tetrakis(3-hydroxytetradecanoyl)-D-glucosaminyl-1,6-beta-D-glucosamine 1,4'-bisphosphate => Lipid IIA. Undecaprenyl phosphate alpha-L-Ara4N + 2,3,2'3'-Tetrakis(3-hydroxytetradecanoyl)-D-glucosaminyl-1,6-beta-D-glucosamine 1,4'-bisphosphate <=> Lipid IIA + di-trans,poly-cis-Undecaprenyl phosphate (R09773, EC 2.4.2.43). Catalysed by 4-amino-4-deoxy-L-arabinose transferase: arnT (IU367_16740).
  Undecaprenyl phosphate alpha-L-Ara4N + Lipid IVB => Lipid IIB. Undecaprenyl phosphate alpha-L-Ara4N + Lipid IVB <=> Lipid IIB + di-trans,poly-cis-Undecaprenyl phosphate (R12207, EC 2.4.2.43). Catalysed by 4-amino-4-deoxy-L-arabinose transferase: arnT.
  3-Deoxy-D-manno-octulosonyl-lipid IV(A) => 4-O-Phospho-alpha-Kdo-(2->6)-lipid IVA. 3-Deoxy-D-manno-octulosonyl-lipid IV(A) + ATP <=> 4-O-Phospho-alpha-Kdo-(2->6)-lipid IVA + ADP (R09767, EC 2.7.1.166). Catalysed by 3-deoxy-D-manno-octulosonic acid kinase: IU367_00230.
  (9Z)-Hexadec-9-enoyl-KDO2-lipid IV(A) => Palmitoleoyl-myristoyl-KDO2-lipid A. Tetradecanoyl-[acp] + (9Z)-Hexadec-9-enoyl-KDO2-lipid IV(A) <=> Palmitoleoyl-myristoyl-KDO2-lipid A + Acyl-carrier protein (R12197, EC 2.3.1.243). Catalysed by lauroyl-Kdo2-lipid IVA myristoyltransferase: IU367_11755, lpxM.
  Undecaprenyl phosphate alpha-L-Ara4N + KDO2-lipid A => alpha-Kdo-(2->4)-alpha-Kdo-(2->6)-[4-P-L-Ara4N]-lipid A. KDO2-lipid A + Undecaprenyl phosphate alpha-L-Ara4N <=> alpha-Kdo-(2->4)-alpha-Kdo-(2->6)-[4-P-L-Ara4N]-lipid A + di-trans,poly-cis-Undecaprenyl phosphate (R09781, EC 2.4.2.43). Catalysed by 4-amino-4-deoxy-L-arabinose transferase: arnT.
  KDO2-lipid A => KDO2-lipid A 1-diphosphate. di-trans,poly-cis-Undecaprenyl diphosphate + KDO2-lipid A <=> di-trans,poly-cis-Undecaprenyl phosphate + KDO2-lipid A 1-diphosphate (R11186, EC 2.7.4.29). Catalysed by Kdo2-lipid A phosphotransferase: IU367_03850.
  KDO2-lipid A => KDO2-lipid A 1-(2-aminoethyl diphosphate). Phosphatidylethanolamine + KDO2-lipid A <=> Diacylglycerol + KDO2-lipid A 1-(2-aminoethyl diphosphate) (R11555, EC 2.7.8.43). Catalysed by lipid A ethanolaminephosphotransferase: mcr-3, IU367_14345.
  KDO2-lipid A 1-(2-aminoethyl diphosphate) => KDO2-lipid A 1,4'-bis(2-aminoethyl diphosphate). Phosphatidylethanolamine + KDO2-lipid A 1-(2-aminoethyl diphosphate) <=> Diacylglycerol + KDO2-lipid A 1,4'-bis(2-aminoethyl diphosphate) (R11557, EC 2.7.8.43). Catalysed by lipid A ethanolaminephosphotransferase: mcr-3, IU367_14345.
  D-Arabinose 5-phosphate => 3-Deoxy-D-manno-octulosonate 8-phosphate. 3-Deoxy-D-manno-octulosonate 8-phosphate + Orthophosphate <=> Phosphoenolpyruvate + D-Arabinose 5-phosphate + H2O (R03254, EC 2.5.1.55). Catalysed by 2-dehydro-3-deoxyphosphooctonate aldolase (KDO 8-P synthase): kdsA (IU367_05745).
  3-Deoxy-D-manno-octulosonate 8-phosphate => 3-Deoxy-D-manno-octulosonate. 3-Deoxy-D-manno-octulosonate 8-phosphate + H2O <=> 3-Deoxy-D-manno-octulosonate + Orthophosphate (R03350, EC 3.1.3.45). Catalysed by 3-deoxy-D-manno-octulosonate 8-phosphate phosphatase (KDO 8-P phosphatase): kdsC (IU367_19830).
  3-Deoxy-D-manno-octulosonate => CMP-3-deoxy-D-manno-octulosonate. CTP + 3-Deoxy-D-manno-octulosonate <=> Diphosphate + CMP-3-deoxy-D-manno-octulosonate (R03351, EC 2.7.7.38). Catalysed by 3-deoxy-manno-octulosonate cytidylyltransferase (CMP-KDO synthetase): kdsB (IU367_07735).
  Sedoheptulose 7-phosphate <=> D-glycero-beta-D-manno-Heptose 7-phosphate (R05645, EC 5.3.1.28). Catalysed by D-sedoheptulose 7-phosphate isomerase: lpcA (IU367_14100).
  D-glycero-beta-D-manno-Heptose 7-phosphate => D-glycero-beta-D-manno-Heptose 1,7-bisphosphate. ATP + D-glycero-beta-D-manno-Heptose 7-phosphate <=> ADP + D-glycero-beta-D-manno-Heptose 1,7-bisphosphate (R05646, EC 2.7.1.167). Catalysed by D-beta-D-heptose 7-phosphate kinase / D-beta-D-heptose 1-phosphate adenosyltransferase: hldE (IU367_02700).
  D-glycero-beta-D-manno-Heptose 1,7-bisphosphate => D-glycero-beta-D-manno-Heptose 1-phosphate. D-glycero-beta-D-manno-Heptose 1,7-bisphosphate + H2O <=> D-glycero-beta-D-manno-Heptose 1-phosphate + Orthophosphate (R05647, EC 3.1.3.82). Catalysed by D-glycero-D-manno-heptose 1,7-bisphosphate phosphatase: gmhB (IU367_20295).
  D-glycero-beta-D-manno-Heptose 1-phosphate => ADP-D-glycero-beta-D-manno-heptose. ATP + D-glycero-beta-D-manno-Heptose 1-phosphate <=> Diphosphate + ADP-D-glycero-beta-D-manno-heptose (R05644, EC 2.7.7.70). Catalysed by D-beta-D-heptose 7-phosphate kinase / D-beta-D-heptose 1-phosphate adenosyltransferase: hldE.
  ADP-D-glycero-beta-D-manno-heptose <=> ADP-L-glycero-beta-D-manno-heptose (R05176, EC 5.1.3.20). Catalysed by ADP-L-glycero-D-manno-heptose 6-epimerase: rfaD (IU367_21200).
  Sedoheptulose 7-phosphate <=> D-glycero-alpha-D-manno-Heptose 7-phosphate (R09769, EC 5.3.1.28). Catalysed by D-sedoheptulose 7-phosphate isomerase: lpcA.
  D-glycero-alpha-D-manno-Heptose 1,7-bisphosphate => D-glycero-alpha-D-manno-Heptose 1-phosphate. D-glycero-alpha-D-manno-Heptose 1,7-bisphosphate + H2O <=> D-glycero-alpha-D-manno-Heptose 1-phosphate + Orthophosphate (R09771, EC 3.1.3.83). Catalysed by D-glycero-D-manno-heptose 1,7-bisphosphate phosphatase: gmhB.
  Octadecanoyl-[acyl-carrier protein] + H. pylori KDO2-lipid IVA <=> Stearoyl-KDO2-lipid IVA + Acyl-carrier protein (R12193, EC 2.3.1.-). Catalysed by Kdo2-lipid IVA lauroyltransferase/acyltransferase: lpxL.
  D-Arabinose 5-phosphate <=> D-Ribulose 5-phosphate (R01530, EC 5.3.1.13). Catalysed by arabinose-5-phosphate isomerase: IU367_19835.
  3-Deoxy-D-manno-octulosonyl-lipid IV(A) + CMP-3-deoxy-D-manno-octulosonate <=> Di[3-deoxy-D-manno-octulosonyl]-lipid IV(A) + CMP (R06285, EC 2.4.99.13). Catalysed by 3-deoxy-D-manno-octulosonic-acid transferase: waaA.

## Other genes on the map
  waaF (IU367_00495): lipopolysaccharide heptosyltransferase II [K02843; EC 2.4.99.24]
  IU367_21170: glycosyltransferase family 9 protein [K02849; EC 2.4.99.25]
  IU367_21190: O-antigen ligase family protein [K02847; EC 2.4.99.26]

This pathway is Lipopolysaccharide biosynthesis - Aeromonas bestiarum.
KEGG pathway abes00540
Class: Metabolism > Glycan biosynthesis and metabolism

Lipopolysaccharide (LPS) is the major component of the outer membrane of Gram-negative bacteria consisting of three domains: a hydrophobic anchor called lipid A, a non-repeating core oligosaccharide (OS) and a repetitive glycan polymer called O-antigen or O-polysaccharide (O-PS). The enzymes for the biosynthesis of lipid A are well conserved among Gram-negative bacterial species. The core OS connecting lipid A with O-antigen is divided into inner and outer parts. Five core types, K-12 and R1-R4, are identified in Escherichia coli, with the common inner part composed of Kdo (ketodeoxyoctulosonic acid) and Hep (heptose) residues and the outer part made of various sugar residues. O-antigen is the most variable part used for serotyping of pathogenic Escherichia coli, where about 170 types are known. All three domains are involved in toxicity, pathogenicity, antimicrobial resistance and other activities.

## Modules complete in this genome
  KDO2-lipid A biosynthesis, Raetz pathway, LpxL-LpxM type (M00060)
